Pantothenate and CoA biosynthesis in Anaerococcus nagyae
Subsystem of 1755241.3 (emmamglass/ProbioticsAndWomensHealth), a genome-scale metabolic model of Anaerococcus nagyae. It holds 10 reactions and 9 genes.
The model file names no subsystems; reactions are grouped by the subsystem or pathway that their identifiers have in BiGG, VMH, KEGG or MetaCyc, so a group may be only a fragment of its pathway.
Gene identifiers with a prefix, such as phar:NCTC13077_01287, appear to be sequence matches in KEGG and can belong to other species.

1. ATP:pantothenate 4'-phosphotransferase (rxn02128_c), EC 2.7.1.33, 2.7.1.34
   Pantetheine + ATP <-> Phosphopantetheine + ADP + H+  (cytosol)
   Genes: phar:NCTC13077_01287 or apr:Apre_0625

2. Pantetheine-Phosphate Adenylyltransferase (rxn32643_c), EC 2.7.7.3
   ATP + Phosphopantetheine -> PPi + Dephospho-CoA  (cytosol)
   Genes: apr:Apre_1037

3. Dephospho-Coa Kinase (rxn33067_c), EC 2.7.1.24
   Dephospho-CoA + ATP -> ADP + CoA + H+  (cytosol)
   Genes: apr:Apre_1329

4. ATP:pantothenate 4'-phosphotransferase (rxn12510_c), EC 2.7.1.33
   PAN + ATP <-> 4-phosphopantothenate + ADP + H+  (cytosol)
   Genes: phar:NCTC13077_01287 or apr:Apre_0625

5. (R)-4'-Phosphopantothenate:L-Cysteine Ligase (rxn09177_c), EC 6.3.2.5
   4-phosphopantothenate + CTP + L-Cysteine -> PPi + CMP + 2 H+ + (R)-4'-Phosphopantothenoyl-L-cysteine  (cytosol)
   Genes: apr:Apre_0960

6. ATP:pantothenate 4'-phosphotransferase (rxn03047_c), EC 2.7.1.33
   N-Pantothenoylcysteine + ATP <-> (R)-4'-Phosphopantothenoyl-L-cysteine + ADP + H+  (cytosol)
   Genes: phar:NCTC13077_01287 or apr:Apre_0625

7. N-[(R)-4'-Phosphopantothenoyl]-L-cysteine carboxy-lyase (rxn02341_c), EC 4.1.1.36
   (R)-4'-Phosphopantothenoyl-L-cysteine + H+ -> CO2 + Phosphopantetheine  (cytosol)
   Genes: apr:Apre_0960

8. (R)-Pantoate:NADP+ 2-oxidoreductase (rxn37906_c), EC 1.1.1.169
   Pantoate + NADP <-> 2-Dehydropantoate + NADPH + H+  (cytosol)
   Genes: apr:Apre_0105 or sdz:Asd1617_00381

9. 3-CH3-2-OXOBUTANOATE-OH-CH3-XFER-RXN (rxn30578_c), EC 2.1.2.11
   3-Methyl-2-oxobutanoate + H2O + 5-10-Methylenetetrahydrofolate <-> Tetrahydrofolate + 2-Dehydropantoate  (cytosol)
   Genes: piv:NCTC13079_00295

10. CoA:apo-[acyl-carrier-protein] pantetheinephosphotransferase (rxn06023_c), EC 2.7.8.-, 2.7.8.7
   apo-ACP + CoA <-> ACP + Adenosine 3-5-bisphosphate  (cytosol)
   Genes: smf:Smon_0568